Tetrahydrofolate biosynthesis in Vibrio caribbeanicus ATCC BAA-2122

Class: Cofactor biosynthesis. Proteins placed by automatic annotation (unreviewed entries).

Sub-pathway: 2-amino-4-hydroxy-6-hydroxymethyl-7,8-dihydropteridine diphosphate from 7,8-dihydroneopterin triphosphate
Step 3 of 4: dihydroneopterin aldolase (EC 4.1.2.25); 7,8-dihydroneopterin epimerase (EC 5.1.99.8). Genes: VIBC2010_01578 (E3BLZ7)
  7,8-dihydroneopterin = 6-hydroxymethyl-7,8-dihydropterin + glycolaldehyde [RHEA:10540]
  7,8-dihydroneopterin = 7,8-dihydromonapterin [RHEA:45328]

Sub-pathway: 7,8-dihydrofolate from 2-amino-4-hydroxy-6-hydroxymethyl-7,8-dihydropteridine diphosphate and 4-aminobenzoate
Step 1 of 2: dihydropteroate synthase (EC 2.5.1.15). Genes: VIBC2010_01973 (E3BM76)
  (7,8-dihydropterin-6-yl)methyl diphosphate + 4-aminobenzoate = 7,8-dihydropteroate + diphosphate [RHEA:19949]
Step 2 of 2: tetrahydrofolate synthase (EC 6.3.2.17); dihydrofolate synthase (EC 6.3.2.12). Genes: VIBC2010_13999 (E3BGV7)
  (6S)-5,6,7,8-tetrahydrofolyl-(gamma-L-Glu)(n) + L-glutamate + ATP = (6S)-5,6,7,8-tetrahydrofolyl-(gamma-L-Glu)(n+1) + ADP + phosphate + H(+) [RHEA:10580]
  7,8-dihydropteroate + L-glutamate + ATP = 7,8-dihydrofolate + ADP + phosphate + H(+) [RHEA:23584]
  (6R)-5,10-methylenetetrahydrofolyl-(gamma-L-Glu)(n) + L-glutamate + ATP = (6R)-5,10-methylenetetrahydrofolyl-(gamma-L-Glu)(n+1) + ADP + phosphate + H(+) [RHEA:51912]
  10-formyltetrahydrofolyl-(gamma-L-Glu)(n) + L-glutamate + ATP = 10-formyltetrahydrofolyl-(gamma-L-Glu)(n+1) + ADP + phosphate + H(+) [RHEA:51904]

Sub-pathway: 5,6,7,8-tetrahydrofolate from 7,8-dihydrofolate
Step 1 of 1: dihydrofolate reductase (EC 1.5.1.3). Genes: VIBC2010_01503 (E3BLY2)
  (6S)-5,6,7,8-tetrahydrofolate + NADP(+) = 7,8-dihydrofolate + NADPH + H(+) [RHEA:15009]

Not placed at a step:
Other members. Genes: VIBC2010_01583 (E3BLZ8), VIBC2010_01788 (E3BM39)
